CTP biosynthesis via de novo pathway in Mongoliitalea lutea

Class: Pyrimidine metabolism. Proteins placed by automatic annotation (unreviewed entries).

Sub-pathway: UDP from UMP (UMPK route)
Step 1 of 1: UMP kinase (EC 2.7.4.22). Genes: pyrH (GCM10008106_18790, A0A8J3CX84)
  UMP + ATP = UDP + ADP [RHEA:24400]

Sub-pathway: CTP from UDP
Step 2 of 2: CTP synthase (glutamine hydrolyzing) (EC 6.3.4.2). Genes: pyrG (GCM10008106_04080, A0A8J3G3Y2)
  UTP + L-glutamine + ATP + H2O = CTP + L-glutamate + ADP + phosphate + 2 H(+) [RHEA:26426]
  UTP + NH4(+) + ATP = CTP + ADP + phosphate + 2 H(+) [RHEA:16597]
  L-glutamine + H2O = L-glutamate + NH4(+) [RHEA:15889]
